# Nutrient uptake > nitrogen assimilation > nitrate assimilation

Organism: Malus domestica
Source: MapMan bin assignment (PLAZA 5.0)

Nutrient uptake > nitrogen assimilation > nitrate assimilation > nitrate reductase (2):
MD08G1172400, MD15G1357900

Nutrient uptake > nitrogen assimilation > nitrate assimilation > nitrite reductase (1):
MD05G1081500

Identifier: 25.1.3
Parent bin: Nutrient uptake > nitrogen assimilation
Child terms with annotated genes: Nutrient uptake > nitrogen assimilation > nitrate assimilation > nitrate reductase (2); Nutrient uptake > nitrogen assimilation > nitrate assimilation > nitrite reductase (1)
